Proteasomal Pup-dependent pathway in Streptomyces malaysiense

Class: Protein degradation. Proteins placed by automatic annotation (unreviewed entries).

Other members. Genes: pafA (VT52_005400, A0A1J4Q5W7), pup (VT52_005370, A0A1J4Q8B4), prcB (VT52_005380, A0A1J4Q8X4), prcA (VT52_005385, A0A1J4Q910), prcB (VT52_000645, A0A1J4Q9J6)
